Oropetium_20150105_06454 targets
Oropetium thomaeum, PlantRegMap

Method: promoter scan with the factor's binding motif, no further support

Genes with the motif in their promoter (243):
Oropetium_20150105_00137, Oropetium_20150105_00160, Oropetium_20150105_00251, Oropetium_20150105_00492, Oropetium_20150105_00595, Oropetium_20150105_00627, Oropetium_20150105_00628, Oropetium_20150105_00711, Oropetium_20150105_00941, Oropetium_20150105_01119, Oropetium_20150105_01248, Oropetium_20150105_01488, Oropetium_20150105_01489, Oropetium_20150105_01536, Oropetium_20150105_01719, Oropetium_20150105_02131, Oropetium_20150105_02249, Oropetium_20150105_02287, Oropetium_20150105_02343, Oropetium_20150105_02354, Oropetium_20150105_02421, Oropetium_20150105_02508, Oropetium_20150105_02511, Oropetium_20150105_02545, Oropetium_20150105_02622,
Oropetium_20150105_02711, Oropetium_20150105_02957, Oropetium_20150105_03027, Oropetium_20150105_03159, Oropetium_20150105_03185, Oropetium_20150105_03384, Oropetium_20150105_03697, Oropetium_20150105_03738, Oropetium_20150105_03778, Oropetium_20150105_03893, Oropetium_20150105_04034, Oropetium_20150105_04052, Oropetium_20150105_04053, Oropetium_20150105_04073, Oropetium_20150105_04472, Oropetium_20150105_04491, Oropetium_20150105_04536, Oropetium_20150105_04660, Oropetium_20150105_04664, Oropetium_20150105_04688, Oropetium_20150105_05027, Oropetium_20150105_05274, Oropetium_20150105_05428, Oropetium_20150105_05733, Oropetium_20150105_05851,
Oropetium_20150105_05924, Oropetium_20150105_05969, Oropetium_20150105_06110, Oropetium_20150105_06208, Oropetium_20150105_06218, Oropetium_20150105_06290, Oropetium_20150105_06447, Oropetium_20150105_06663, Oropetium_20150105_06708, Oropetium_20150105_06743, Oropetium_20150105_06748, Oropetium_20150105_06804, Oropetium_20150105_06888, Oropetium_20150105_07090, Oropetium_20150105_07279, Oropetium_20150105_07397, Oropetium_20150105_07468, Oropetium_20150105_07471, Oropetium_20150105_07614, Oropetium_20150105_07822, Oropetium_20150105_07842, Oropetium_20150105_08191, Oropetium_20150105_08424, Oropetium_20150105_08455, Oropetium_20150105_08510,
Oropetium_20150105_08533, Oropetium_20150105_08550, Oropetium_20150105_08590, Oropetium_20150105_08647, Oropetium_20150105_08805, Oropetium_20150105_08826, Oropetium_20150105_09141, Oropetium_20150105_09165, Oropetium_20150105_09179, Oropetium_20150105_09180, Oropetium_20150105_09196, Oropetium_20150105_09333, Oropetium_20150105_09412, Oropetium_20150105_09557, Oropetium_20150105_09612, Oropetium_20150105_09662, Oropetium_20150105_09737, Oropetium_20150105_09807, Oropetium_20150105_09810, Oropetium_20150105_10044, Oropetium_20150105_10131, Oropetium_20150105_10137, Oropetium_20150105_10153, Oropetium_20150105_10154, Oropetium_20150105_10346,
Oropetium_20150105_10393, Oropetium_20150105_10405, Oropetium_20150105_10491, Oropetium_20150105_10614, Oropetium_20150105_10845, Oropetium_20150105_10868, Oropetium_20150105_10873, Oropetium_20150105_11526, Oropetium_20150105_11652, Oropetium_20150105_11667, Oropetium_20150105_11728, Oropetium_20150105_11784, Oropetium_20150105_11802, Oropetium_20150105_12466, Oropetium_20150105_12496, Oropetium_20150105_12639, Oropetium_20150105_12660, Oropetium_20150105_12823, Oropetium_20150105_12837, Oropetium_20150105_12934, Oropetium_20150105_13222, Oropetium_20150105_13361, Oropetium_20150105_13586, Oropetium_20150105_13637, Oropetium_20150105_13697,
Oropetium_20150105_14014, Oropetium_20150105_14193, Oropetium_20150105_14216, Oropetium_20150105_14258, Oropetium_20150105_14260, Oropetium_20150105_14293, Oropetium_20150105_14742, Oropetium_20150105_14766, Oropetium_20150105_15108, Oropetium_20150105_15220, Oropetium_20150105_15560, Oropetium_20150105_15600, Oropetium_20150105_15659, Oropetium_20150105_16030, Oropetium_20150105_16082, Oropetium_20150105_16115, Oropetium_20150105_16491, Oropetium_20150105_16641, Oropetium_20150105_16652, Oropetium_20150105_16756, Oropetium_20150105_16779, Oropetium_20150105_16838, Oropetium_20150105_16839, Oropetium_20150105_16939, Oropetium_20150105_17074,
Oropetium_20150105_17076, Oropetium_20150105_17080, Oropetium_20150105_17275, Oropetium_20150105_17414, Oropetium_20150105_17506, Oropetium_20150105_17609, Oropetium_20150105_17660, Oropetium_20150105_17729, Oropetium_20150105_17795, Oropetium_20150105_17809, Oropetium_20150105_17833, Oropetium_20150105_17872, Oropetium_20150105_18061, Oropetium_20150105_18440, Oropetium_20150105_18726, Oropetium_20150105_19060, Oropetium_20150105_19241, Oropetium_20150105_19369, Oropetium_20150105_19664, Oropetium_20150105_19683, Oropetium_20150105_19740, Oropetium_20150105_19850, Oropetium_20150105_19922, Oropetium_20150105_20342, Oropetium_20150105_20347,
Oropetium_20150105_20505, Oropetium_20150105_20824, Oropetium_20150105_20844, Oropetium_20150105_20853, Oropetium_20150105_21227, Oropetium_20150105_21506, Oropetium_20150105_21559, Oropetium_20150105_21762, Oropetium_20150105_21949, Oropetium_20150105_21980, Oropetium_20150105_22239, Oropetium_20150105_22321, Oropetium_20150105_22406, Oropetium_20150105_22454, Oropetium_20150105_22478, Oropetium_20150105_22521, Oropetium_20150105_22661, Oropetium_20150105_22783, Oropetium_20150105_23062, Oropetium_20150105_23068, Oropetium_20150105_23093, Oropetium_20150105_23182, Oropetium_20150105_23246, Oropetium_20150105_23372, Oropetium_20150105_23404,
Oropetium_20150105_23429, Oropetium_20150105_23631, Oropetium_20150105_23650, Oropetium_20150105_23855, Oropetium_20150105_23891, Oropetium_20150105_23939, Oropetium_20150105_23977, Oropetium_20150105_24079, Oropetium_20150105_24254, Oropetium_20150105_24279, Oropetium_20150105_24319, Oropetium_20150105_24476, Oropetium_20150105_24555, Oropetium_20150105_24592, Oropetium_20150105_24731, Oropetium_20150105_24763, Oropetium_20150105_24846, Oropetium_20150105_24853, Oropetium_20150105_24861, Oropetium_20150105_24913, Oropetium_20150105_25210, Oropetium_20150105_25217, Oropetium_20150105_25273, Oropetium_20150105_25356, Oropetium_20150105_25411,
Oropetium_20150105_25424, Oropetium_20150105_25973, Oropetium_20150105_25999, Oropetium_20150105_26197, Oropetium_20150105_26235, Oropetium_20150105_26569, Oropetium_20150105_26632, Oropetium_20150105_26714, Oropetium_20150105_26756, Oropetium_20150105_26893, Oropetium_20150105_27151, Oropetium_20150105_27407, Oropetium_20150105_27588, Oropetium_20150105_28071, Oropetium_20150105_28176, Oropetium_20150105_28183, Oropetium_20150105_28229, Oropetium_20150105_28239
